Organism: Digitaria exilis
Source: MapMan bin assignment (PLAZA 5.0)

Genes assigned to this bin (3):
- Dexi6B01G0001970
- Dexi2A01G0016210
- Dexi6A01G0002130

MapMan bin: Cellular respiration > tricarboxylic acid cycle > succinate dehydrogenase complex > components > iron-sulphur component SDH2
Identifier: 2.3.6.1.2
Parent bin: Cellular respiration > tricarboxylic acid cycle > succinate dehydrogenase complex > components
